Organism: Rattus norvegicus (translated from human by orthology)

Regulation collected from pathway and interaction resources:
- Klrk1 acts on [this gene product] [Cellinker, HINT, HPRD, IntAct; PMID 12732206, 14508119, 23679194, 24223577, 11754823, 28559451, 18544572, 19436053, 19658097]
- AABR07006111.1 acts on [this gene product] [Cellinker; PMID 32589946]
- F11r acts on [this gene product] [Cellinker; PMID 32589946]
- F3 acts on [this gene product] [Cellinker; PMID 32589946]
- Foxp3 regulates transcription of [this gene product] [HTRIdb; PMID 20554955]

Target: LOC120097698
Identifier: A0A8I6ANS7